A KEGG organism pathway
Organism: Papaver somniferum (opium poppy) (Eukaryotes > Plants > Eudicots > Poppy family)
Genes are placed on KEGG's reference pathway by orthology. The organism may not use every step.

[Reaction sequence 1]
Step 1: Sulfate <=> Adenylyl sulfate. ATP + Sulfate <=> Diphosphate + Adenylyl sulfate (R00529, EC 2.7.7.4). Catalysed by 3'-phosphoadenosine 5'-phosphosulfate synthase: 113288840, 113290015, 113342454, 113347179.
Step 2: Adenylyl sulfate => Sulfite. AMP + Sulfite + Glutathione disulfide <=> Adenylyl sulfate + 2 Glutathione (R05717, EC 1.8.4.9). Catalysed by adenylyl-sulfate reductase (glutathione): 113287967, 113305261, 113315016, 113348553.
Step 3: Sulfite <=> Hydrogen sulfide. Hydrogen sulfide + 6 Oxidized ferredoxin + 3 H2O <=> Sulfite + 6 Reduced ferredoxin + 6 H+ (R00859, EC 1.8.7.1). Catalysed by sulfite reductase (ferredoxin): 113320997, 113310312.

[Reaction sequence 2]
Step 1: L-Serine => O-Acetyl-L-serine. L-Serine + Acetyl-CoA <=> O-Acetyl-L-serine + CoA (R00586, EC 2.3.1.30). Catalysed by serine O-acetyltransferase: 113299373, 113319603, 113288149, 113289586, 113295522, 113302297, 113295089, 113317058, 113318940, 113298451, 113358631.
Step 2: O-Acetyl-L-serine + Hydrogen sulfide => L-Cysteine. O-Acetyl-L-serine + Hydrogen sulfide <=> L-Cysteine + Acetate (R00897, EC 2.5.1.47). Catalysed by cysteine synthase: 113317979, 113317991, 113318009, 113318027, 113318056, 113284643, 113284644, 113347126, 113333015, 113317063; L-3-cyanoalanine synthase/ cysteine synthase: 113274742.

[Further reactions]
  Adenylyl sulfate => 3'-Phosphoadenylyl sulfate. ATP + Adenylyl sulfate <=> ADP + 3'-Phosphoadenylyl sulfate (R00509, EC 2.7.1.25). Catalysed by adenylylsulfate kinase: 113283496, 113323361, 113313540, 113356681; 3'-phosphoadenosine 5'-phosphosulfate synthase: 113288840, 113290015, 113342454, 113347179.
  Sulfate <=> Adenylyl sulfate. ADP + Sulfate <=> Orthophosphate + Adenylyl sulfate (R00530, EC 2.7.7.5). Catalysed by sulfate adenylyltransferase (ADP) / adenylylsulfatase: 113335798, 113326073.
  Adenylyl sulfate => Sulfate. Adenylyl sulfate + H2O <=> AMP + Sulfate (R00531, EC 3.6.2.1). Catalysed by sulfate adenylyltransferase (ADP) / adenylylsulfatase: 113335798, 113326073.
  3'-Phosphoadenylyl sulfate => Adenylyl sulfate. 3'-Phosphoadenylyl sulfate + H2O <=> Adenylyl sulfate + Orthophosphate (R00508, EC 3.1.3.7). Catalysed by 3'(2'), 5'-bisphosphate nucleotidase: 113305935, 113287715, 113328668, 113342772; 3'(2'), 5'-bisphosphate nucleotidase / inositol polyphosphate 1-phosphatase: 113346503, 113356457.
  Sulfite => Sulfate. Sulfite + Oxygen + H2O <=> Sulfate + Hydrogen peroxide (R00533, EC 1.8.3.1). Catalysed by sulfite oxidase: 113276605, 113281510.
  O-Succinyl-L-homoserine + Hydrogen sulfide => Succinate + L-Homocysteine. O-Succinyl-L-homoserine + Hydrogen sulfide <=> L-Homocysteine + Succinate (R01288, EC 2.5.1.48). Catalysed by cystathionine gamma-synthase: 113300382, 113318095.
  S-Sulfanylglutathione => Sulfite. S-Sulfanylglutathione + Oxygen + H2O <=> Glutathione + Sulfite (R08678, EC 1.13.11.18). Catalysed by sulfur dioxygenase: 113295567, 113287351.
  Methanethiol => Hydrogen sulfide. Methanethiol + Oxygen + H2O <=> Hydrogen sulfide + Formaldehyde + Hydrogen peroxide (R01851, EC 1.8.3.4). Catalysed by methanethiol oxidase: 113282876, 113296649, 113283025.
  Thiosulfate => Sulfite. Thiosulfate + Cyanide ion <=> Sulfite + Thiocyanate (R01931, EC 2.8.1.1). Catalysed by thiosulfate/3-mercaptopyruvate sulfurtransferase: 113280859, 113289972.

[Compounds on the reference map, across all species]
Acetate; Succinate; 3'-Phosphoadenylyl sulfate; Adenosine 3',5'-bisphosphate; Sulfate; L-Serine; Acetaldehyde; Sulfur; Sulfite; L-Cysteine; L-Homocysteine; Adenylyl sulfate; Taurine; L-Homoserine; Hydrogen sulfide; Thiosulfate; Methanethiol; Dimethyl sulfide; O-Acetyl-L-serine; O-Succinyl-L-homoserine; Trithionate; Tetrathionate; 2-(Methylthio)ethanesulfonate; S,S-Dimethyl-beta-propiothetin; 3-(Methylthio)propanoate; Dimethyl sulfone; Dimethyl sulfoxide; Methanesulfonic acid; Alkanesulfonate; S-Sulfanylglutathione; Polysulfide; 3-(Methylthio)propanoyl-CoA; 3-(Methylthio)acryloyl-CoA; Protein-trisulfide

Name of this pathway: Sulfur metabolism - Papaver somniferum (opium poppy)
KEGG pathway psom00920
Class: Metabolism > Energy metabolism

Sulfur is an essential element for life and the metabolism of organic sulfur compounds plays an important role in the global sulfur cycle. Sulfur occurs in various oxidation states ranging from +6 in sulfate to -2 in sulfide (H2S). Sulfate reduction can occur in both an energy consuming assimilatory pathway and an energy producing dissimilatory pathway. The assimilatory pathway, which is found in a wide range of organisms, produces reduced sulfur compounds for the biosynthesis of S-containing amino acids and does not lead to direct excretion of sulfide. In the dissimilatory pathway, which is restricted to obligatory anaerobic bacterial and archaeal lineages, sulfate (or sulfur) is the terminal electron acceptor of the respiratory chain producing large quantities of inorganic sulfide. Both pathways start from the activation of sulfate by reaction with ATP to form adenylyl sulfate (APS). In the assimilatory pathway APS is converted to 3'-phosphoadenylyl sulfate (PAPS) and then reduced to sulfite, and sulfite is further reduced to sulfide by the assimilatory sulfite reductase. In the dissimilatory pathway APS is directly reduced to sulfite, and sulfite is further reduced to sulfide by the dissimilatory sulfite reductase. The capacity for oxidation of sulfur is quite widespread among bacteria and archaea, comprising phototrophs and chemolithoautotrophs. The SOX (sulfur-oxidation) system is a well-known sulfur oxidation pathway and is found in both photosynthetic and non-photosynthetic sulfur-oxidizing bacteria. Green sulfur bacteria and purple sulfur bacteria carry out anoxygenic photosynthesis with reduced sulfur compounds such as sulfide and elemental sulfur, as well as thiosulfate (in some species with the SOX system), as the electron donor for photoautotrophic growth. In some chemolithoautotrophic sulfur oxidizers (such as Thiobacillus denitrificans), it has been suggested that dissimilatory sulfur reduction enzymes operate in the reverse direction, forming a sulfur oxidation pathway from sulfite to APS and then to sulfate.

[Modules complete in this genome]
  Cysteine biosynthesis, serine => cysteine (M00021)
  Assimilatory sulfate reduction, plants, sulfate => H2S (M00987)

[Related pathways]
  Glycine, serine and threonine metabolism; Cysteine and methionine metabolism
